Pathway: RNA degradation - Aquiluna borgnonia
KEGG pathway aqg03018
Organism: Aquiluna borgnonia (Prokaryotes > Bacteria > Actinomycetota > Aquiluna)
The steps and any description are KEGG's general ones. This genome's genes are matched to them by orthology.
Class: Genetic Information Processing > Folding, sorting and degradation

The correct processing, quality control and turnover of cellular RNA molecules are critical to many aspects in the expression of genetic information. In eukaryotes, two major pathways of mRNA decay exist and both pathways are initiated by poly(A) shortening of the mRNA. In the 5' to 3' pathway, this is followed by decapping which then permits the 5' to 3' exonucleolytic degradation of transcripts. In the 3' to 5' pathway, the exosome, a large multisubunit complex, plays a key role. The exosome exists in archaeal cells, too. In bacteria, endoribonuclease E, a key enzyme involved in RNA decay and processing, organizes a protein complex called degradosome. RNase E or R interacts with the phosphate-dependent exoribonuclease polynucleotide phosphorylase, DEAD-box helicases, and additional factors in the RNA-degrading complex.

## Genes
- HRU87_02890: Rne/Rng family ribonuclease [K08300; EC 3.1.26.12]
- eno (HRU87_01880): phosphopyruvate hydratase [K01689; EC 4.2.1.11]
- HRU87_04615: polyribonucleotide nucleotidyltransferase [K00962; EC 2.7.7.8]
- rho (HRU87_04850): transcription termination factor Rho [K03628]
- HRU87_04570: ribonuclease J [K12574; EC 3.1.-.-]
- dnaK (HRU87_00180): molecular chaperone DnaK [K04043]
- groL (HRU87_01670): chaperonin GroEL [K04077; EC 5.6.1.7]
- HRU87_01530: RNA degradosome polyphosphate kinase [K00937; EC 2.7.4.1]
- HRU87_07025: CCA tRNA nucleotidyltransferase [K00970; EC 2.7.7.19]
